# Pathogenic Escherichia coli infection - Mangrovibacter phragmitis
KEGG pathway mphg05130
Organism: Mangrovibacter phragmitis (Prokaryotes > Bacteria > Enterobacteria > Mangrovibacter)
The steps and any description are KEGG's general ones. This genome's genes are matched to them by orthology.
Class: Human Diseases > Infectious disease: bacterial

Enteropathogenic E. coli (EPEC) and enterohemorrhagic E. coli (EHEC) are closely related pathogenic strains of Escherichia coli. The hallmark of EPEC/EHEC infections is induction of attaching and effacing (A/E) lesions that damage intestinal epithelial cells. The capacity to form A/E lesions is encoded mainly by the locus of enterocyte effacement (LEE) pathogenicity island. Tir, Map, EspF, EspG are known LEE-encoded effector proteins secreted via the type III secretion system, which is also LEE-encoded, into the host cell. EPEC and EHEC Tir's link the extracellular bacterium to the cell cytoskeleton. Map and EspF are involved in mitochondrion membrane permeabilization. EspG interacts with tubulins and stimulates microtubule destabilization. LEE-encoded adhesin or intimin (Eae) is exported via the general secretory pathway to the periplasm, where it is inserted into the outer membrane. In addition to Tir, two potential host cell-carried intimin receptors, beta1 integrin (ITGB1) and nucleolin (NCL), have so far been identified. The distinguishing feature of EHEC is the elaboration of Shiga-like toxin (Stx). Stx cleaves ribosomal RNA, thereby disrupting protein synthesis and killing the intoxicated epithelial or endothelial cells.

## Genes
gapA (MPHASIOC01_000995): (GenBank) glyceraldehyde-3-phosphate dehydrogenase [K00134; EC 1.2.1.12]
gap (MPHASIOC01_004279): (GenBank) type I glyceraldehyde-3-phosphate dehydrogenase [K00134; EC 1.2.1.12]
gap (MPHASIOC01_004358): (GenBank) type I glyceraldehyde-3-phosphate dehydrogenase [K00134; EC 1.2.1.12]
